MapMan bin: Chromatin organisation > chromatin structure > DNA wrapping
Species: Musa acuminata
Database: MapMan bin assignment (PLAZA 5.0)
Identifier: 12.1.1
Parent bin: Chromatin organisation > chromatin structure
Child terms with annotated genes: Chromatin organisation > chromatin structure > DNA wrapping > histone (H2A) (23); Chromatin organisation > chromatin structure > DNA wrapping > histone (H2B) (10); Chromatin organisation > chromatin structure > DNA wrapping > histone (H3) (16); Chromatin organisation > chromatin structure > DNA wrapping > histone (H4) (15)

Chromatin organisation > chromatin structure > DNA wrapping > histone (H2A) (23):
Ma00_g00340, Ma01_g21330, Ma02_g03200, Ma02_g03480, Ma02_g03490, Ma02_g04420, Ma03_g18800, Ma03_g24240, Ma03_g25070, Ma04_g24500, Ma04_g30430, Ma04_g40090, Ma06_g25830, Ma07_g10230, Ma08_g04380, Ma08_g06650, Ma08_g07180, Ma08_g22520, Ma08_g27600, Ma10_g02120, Ma10_g20830, Ma11_g13230, Ma11_g13240

Chromatin organisation > chromatin structure > DNA wrapping > histone (H2B) (10):
Ma06_g35040, Ma08_g21710, Ma10_g22780, Ma09_g04050, Ma01_g18070, Ma02_g20900, Ma02_g19400, Ma05_g06960, Ma07_g15160, Ma10_g02140

Chromatin organisation > chromatin structure > DNA wrapping > histone (H3) (16):
Ma05_g00960, Ma03_g23640, Ma07_g20490, Ma08_g07730, Ma02_g22380, Ma06_g20860, Ma03_g06520, Ma11_g02910, Ma10_g10510, Ma01_g14840, Ma02_g05160, Ma08_g33150, Ma09_g14350, Ma09_g21340, Ma01_g19910, Ma06_g19480

Chromatin organisation > chromatin structure > DNA wrapping > histone (H4) (15):
Ma01_g02480, Ma01_g02550, Ma01_g08470, Ma03_g04910, Ma03_g15180, Ma03_g29250, Ma06_g34990, Ma07_g15270, Ma08_g21780, Ma09_g04090, Ma10_g01210, Ma10_g08320, Ma10_g23540, Ma11_g07090, Ma11_g22900
